Pathway: Nucleotide excision repair - Salinimonas sediminis
KEGG pathway salm03420
Organism: Salinimonas sediminis (Prokaryotes > Bacteria > other Gammaproteobacteria > Salinimonas)
Derived from the reference map by orthology, which does not show that the pathway is active here.
Class: Genetic Information Processing > Replication and repair

## Genes
- D0Y50_07480: transcription-repair coupling factor [K03723; EC 5.6.2.4]
- D0Y50_12095: excinuclease ABC subunit UvrA [K03701]
- uvrA (D0Y50_18335): excinuclease ABC subunit UvrA [K03701]
- uvrB (D0Y50_05520): excinuclease ABC subunit UvrB [K03702]
- uvrC (D0Y50_10590): excinuclease ABC subunit UvrC [K03703]
- D0Y50_18440: DNA helicase II [K03657; EC 5.6.2.4]
- D0Y50_19325: DNA polymerase I [K02335; EC 2.7.7.7]
- ligA (D0Y50_08840): NAD-dependent DNA ligase LigA [K01972; EC 6.5.1.2]
